Quorum sensing - Pseudomonas putida DOT-T1E
KEGG pathway ppx02024
Organism: Pseudomonas putida DOT-T1E (Prokaryotes > Bacteria > other Gammaproteobacteria > Pseudomonas)
Genes are placed on KEGG's reference pathway by orthology. The organism may not use every step.
Class: Cellular Processes > Cellular community - prokaryotes

Quorum sensing (QS) is a regulatory system that allows bacteria to share information about cell density and adjust gene expression accordingly. All QS bacteria produce and release chemical signal molecules called autoinducers (AIs) that increase in concentration as a function of cell density. The most commonly studied AIs belong to one of the following three categories: acylated homoserine lactones, also referred to as AI-1, used by Gram-negative bacteria; peptide signals, used by Gram-positive bacteria; and AI-2, used by both Gram-negative and Gram-positive bacteria. QS can be divided into at least 4 steps: production of AIs by the bacterial cell; release of AIs, either actively or passively, into the surrounding environment; recognition of AIs by specific receptors; and leading to changes in gene regulation once they exceed a threshold concentration. The processes controlled by QS include virulence, competence, conjugation, antibiotic production, motility, sporulation, and biofilm formation.

[Interactions and regulation (reference wiring, genes placed by orthology)]
rssA/T1E_0456 [qseC] activates qseB/T1E_2717 [qseB] by phosphorylation.
vfr induces expression of T1E_4761 [zur].

[Genes]
T1E_0096: spermidine/putrescine-binding periplasmic [K02055]
secB (T1E_0183): Protein-export protein secB [K03071]
ttgC (T1E_0241): Toluene efflux pump outer membrane protein ttgC [K18139]
T1E_0341: ABC transporter related protein [K02052]
potC (T1E_0342): binding-protein-dependent transport system protein [K02053]
potH (T1E_0343): binding-protein-dependent transport system protein [K02054]
T1E_0344: extracellular solute-binding protein [K02055]
T1E_0456: integral membrane sensor signal transduction [K07645; EC 2.7.13.3]
qseB (T1E_0457): winged helix family two component [K07666]
dhs1 (T1E_0508): phospho-2-dehydro-3-deoxyheptonate aldolase [K01626; EC 2.5.1.54]
T1E_0805: branched chain amino acid ABC transporter amino [K01999]
T1E_0806: inner-membrane translocator [K01997]
T1E_0807: inner-membrane translocator [K01998]
livG (T1E_0808): ABC transporter related protein [K01995]
T1E_0809: branched chain amino acid ABC transporter [K01996]
yidC (T1E_0868): Inner membrane protein oxaA [K03217]
trbE (T1E_1017): AAA ATPase [K20530; EC 7.4.2.8]
T1E_1018: conjugal transfer TrbD transmembrane protein [K20529]
T1E_1019: Conjugal transfer protein TrbC [K20528]
trbB (T1E_1020): conjugal transfer protein TrbB [K20527; EC 7.4.2.8]
oprM (T1E_1280): RND efflux system outer membrane lipoprotein [K18139]
T1E_1577: outer membrane protein, multidrug efflux system [K18139]
trbG (T1E_1669): P-type conjugative transfer protein TrbG [K20532]
T1E_1670: conjugal transfer protein [K20531]
mreC (T1E_1690): rod shape-determining protein MreC [K20266]
braG (T1E_1872): branched chain amino acid ABC transporter [K01996]
T1E_1873: leucine/isoleucine/valine transporter [K01995]
livM (T1E_1874): leucine/isoleucine/valine transporter permease subunit [K01998]
braD (T1E_1875): inner-membrane translocator [K01997]
braC (T1E_1876): extracellular ligand-binding receptor [K01999]
T1E_1942: preprotein translocase subunit SecE [K03073]
T1E_2041: hypothetical protein [K02055]
ddpA (T1E_2066): extracellular solute-binding protein [K02035]
ddpB (T1E_2067): binding-protein-dependent transport system protein [K02033]
T1E_2069: extracellular solute-binding protein [K02035]
ddpC (T1E_2070): binding-protein-dependent transport system protein [K02034]
T1E_2071: ABC transporter related protein [K02031]
appF (T1E_2072): ABC transporter related protein [K02032]
trpE (T1E_2136): Anthranilate synthase component 1 [K01657; EC 4.1.3.27]
T1E_2139: binding-protein-dependent transport system protein [K02053]
T1E_2140: binding-protein-dependent transport system protein [K02054]
T1E_2141: polyamine ABC transporter, periplasmic [K02055]
T1E_2142: spermidine/putrescine ABC transporter ATPase [K02052]
potA (T1E_2235): ABC transporter related protein [K02052]
T1E_2236: binding-protein-dependent transport system protein [K02053]
T1E_2237: binding-protein-dependent transport system protein [K02054]
T1E_2239: ABC-type Fe3+ transport system periplasmic [K02055]
srpC (T1E_2279): RND efflux system outer membrane lipoprotein [K18139]
aroF (T1E_2437): phospho-2-dehydro-3-deoxyheptonate aldolase [K01626; EC 2.5.1.54]
hfq (T1E_2597): Protein hfq [K03666]
T1E_2625: extracellular ligand-binding receptor [K01999]
livH (T1E_2626): inner-membrane translocator [K01997]
T1E_2627: inner-membrane translocator [K01998]
T1E_2628: branched chain amino acid ABC transporter [K01995]
T1E_2629: branched chain amino acid ABC transporter [K01996]
T1E_2717: two component transcriptional regulator [K07666]
rssA (T1E_2718): sensor histidine kinase [K07645; EC 2.7.13.3]
T1E_2748: ABC transporter related protein [K01995]
T1E_2749: inner-membrane translocator [K01997]
T1E_2750: inner-membrane translocator [K01998]
T1E_2751: ABC-type branched-chain amino acid transport [K01999]
T1E_2753: ABC-type branched-chain amino acid transport [K01999]
T1E_2754: ABC transporter related protein [K01996]
ffh (T1E_2839): signal recognition particle protein [K03106; EC 3.6.5.4]
ydcV (T1E_2859): binding-protein-dependent transport system protein [K02053]
ydcU (T1E_2860): binding-protein-dependent transport system protein [K02054]
ydcT (T1E_2861): spermidine/putrescine ABC transporter ATPase subunit [K02052]
ydcS (T1E_2862): extracellular solute-binding protein [K02055]
fadD (T1E_3093): Long-chain-fatty-acid--CoA ligase [K01897; EC 6.2.1.3]
T1E_3094: acyl-CoA synthetase [K01897; EC 6.2.1.3]
T1E_3280: glycoprotein [K20276]
secY (T1E_3472): Preprotein translocase subunit secY [K03076]
ribD (T1E_3517): riboflavin biosynthesis protein RibD [K11752; EC 3.5.4.26, 1.1.1.193]
ribA (T1E_3525): GTP cyclohydrolase-2 [K01497; EC 3.5.4.25]
T1E_3612: RND family efflux transporter MFP subunit [K18306]
T1E_3613: acriflavin resistance protein [K18307]
T1E_4158: preprotein translocase subunit YajC [K03210]
T1E_4279: putative efflux pump outer membrane protein sepC [K18139]
T1E_4364: Protein translocase subunit secA [K03070; EC 7.4.2.8]
trbI (T1E_4623): conjugation TrbI family protein [K20533]
ftsY (T1E_4672): signal recognition particle-docking protein FtsY [K03110]
T1E_4761: ferric uptake regulator family protein [K09823]
T1E_4832: ABC transporter related protein [K01995]
T1E_4833: inner-membrane translocator [K01997]
T1E_4834: inner-membrane translocator [K01998]
T1E_4835: ABC-type branched-chain amino acid transport [K01999]
T1E_4869: HmgD [K01999]
T1E_4870: HmgE [K01997]
T1E_4871: HmgF [K01998]
T1E_4872: HmgF [K01998]
T1E_4873: HmgG [K01995]
T1E_4874: HmgH [K01996]
T1E_4895: hypothetical protein [K09936]
trpG (T1E_5221): anthranilate synthase component II [K01658; EC 4.1.3.27]
vfr (T1E_5225): cAMP-regulatory protein [K10914]
T1E_5359: phospho-2-dehydro-3-deoxyheptonate aldolase [K01626; EC 2.5.1.54]
T1E_5467: RND efflux system, outer membrane lipoprotein [K18139]
T1E_5555: outer membrane protein, multidrug efflux system [K18139]

[Compounds on the reference map, across all species]
Oxygen; Orthophosphate; Sulfate; Succinate semialdehyde; 4-Aminobutanoate; L-Noradrenaline; L-Adrenaline; L-Fucose; N-Butyryl-L-homoserine lactone; N-(3-Oxooctanoyl)homoserine lactone; N-Heptanoylhomoserine lactone; N-(3-Hydroxy-7-cis-tetradecenoyl)homoserine lactone; 2-Heptyl-3-hydroxy-quinolone; AI-2; 3',5'-Cyclic diGMP; CAI-1; N-Acyl-L-homoserine lactone; cis-11-Methyl-2-dodecenoic acid; 2-Heptyl-4(1H)-quinolone; N-(4-Coumaroyl)-L-homoserine lactone; (4S)-4-Hydroxy-5-phosphooxypentane-2,3-dione; N-(3-Hydroxybutanoyl)-L-homoserine lactone; N-Hexanoyl-L-homoserine lactone; N-(3-Oxohexanoyl)-L-homoserine lactone; N-Octanoyl-L-homoserine lactone; N-3-Hydroxyoctanoyl-L-homoserine lactone; N-3-Oxo-dodecanoyl-L-homoserine lactone; cis-2-Dodecenoic acid; AIP-1; CSP; CSP; Blp; SHP2; SHP3; cCF10; iCF10; cAD1; iAD1; ComX pheromone; PhrA pentapeptide; PhrC pentapeptide; PhrE pentapeptide; PhrF pentapeptide; PhrG pentapeptide; PhrH pentapeptide; PhrK pentapeptide; NprX peptide; PapR peptide; AIP-2; AIP-3; AIP-4; AgrD peptide; AgrD1 peptide; GBAP; R-THMF

[Related pathways]
Flagellar assembly
